Histidine metabolism in unclassified Lachnoclostridium (metagenomic species pangenome msp_1048)
Subsystem of Gut microbiome atlas model msp_1048, a genome-scale metabolic model of unclassified Lachnoclostridium (metagenomic species pangenome msp_1048). It holds 10 reactions.
The model file names no subsystems; reactions are grouped by the subsystem or pathway that their identifiers have in BiGG, VMH, KEGG or MetaCyc, so a group may be only a fragment of its pathway.

1. 1-(5-Phospho-D-ribosyl)-ATP:pyrophosphate phosphoribosyl-transferase (rxn00789), EC 2.4.2.17
   ATP + PRPP -> PPi + Phosphoribosyl-ATP  (cytosol)

2. Phosphoribosyl-ATP pyrophosphohydrolase (rxn02834), EC 3.6.1.31
   H2O + Phosphoribosyl-ATP -> PPi + Phosphoribosyl-AMP  (cytosol)

3. 1-(5-phospho-D-ribosyl)-AMP 1,6-hydrolase (rxn02835), EC 3.5.4.19
   H2O + Phosphoribosyl-AMP <-> phosphoribosylformiminoaicar-phosphate  (cytosol)

4. N-(5'-Phospho-D-ribosylformimino)-5-amino-1- (rxn03175), EC 5.3.1.16
   phosphoribosylformiminoaicar-phosphate <-> phosphoribulosylformimino-AICAR-phosphate  (cytosol)

5. Imidazole-glycerol-3-phosphate synthase (rxn03135), EC 2.4.2.-, 4.1.3.-, 4.3.2.10
   L-Glutamine + phosphoribulosylformimino-AICAR-phosphate -> L-Glutamate + H+ + D-erythro-imidazol-glycerol-phosphate + AICAR  (cytosol)

6. 5-Formiminotetrahydrofolate:L-glutamate N-formiminotransferase (rxn01641), EC 2.1.2.5
   L-Glutamate + 5-Formiminotetrahydrofolate <-> Tetrahydrofolate + N-Formimino-L-glutamate  (cytosol)

7. 5-Amino-2-oxopentanoate:2-oxoglutarate aminotransferase (rxn02320), EC 2.6.1.9
   2-Oxoglutarate + L-histidinol-phosphate <-> L-Glutamate + imidazole acetol-phosphate  (cytosol)

8. D-erythro-1-(Imidazol-4-yl)glycerol 3-phosphate hydro-lyase (rxn02473), EC 4.2.1.19
   D-erythro-imidazol-glycerol-phosphate -> H2O + imidazole acetol-phosphate  (cytosol)

9. 4-imidazolone-5-propanoate amidohydrolase (rxn01642), EC 3.5.2.7
   H2O + 4-Imidazolone-5-propanoate -> N-Formimino-L-glutamate  (cytosol)

10. L-Histidinol-phosphate phosphohydrolase (rxn02160), EC 3.1.3.15
   H2O + L-histidinol-phosphate -> Phosphate + H+ + L-Histidinol  (cytosol)